Beta-carotene biosynthesis in Acaromyces ingoldii

Class: Carotenoid biosynthesis. Proteins placed by automatic annotation (unreviewed entries).

Member: lycopene beta-cyclase (EC 5.5.1.19); 15-cis-phytoene synthase (EC 2.5.1.32). Genes: FA10DRAFT_269307 (A0A316YCW3)
  all-trans-lycopene = gamma-carotene [RHEA:32219]
  gamma-carotene = all-trans-beta-carotene [RHEA:32239]
  2 (2E,6E,10E)-geranylgeranyl diphosphate = 15-cis-phytoene + 2 diphosphate [RHEA:34475]
